A KEGG organism pathway
Organism: Chlorobium limicola (Prokaryotes > Bacteria > Chlorobiota > Chlorobium)
The steps and any description are KEGG's general ones. This genome's genes are matched to them by orthology.

Reaction sequence 1:
(1) UMP <=> UDP. ATP + UMP <=> ADP + UDP (R00158, EC 2.7.4.22). Catalysed by uridylate kinase: Clim_0426.
(2) UDP <=> UTP. ATP + UDP <=> ADP + UTP (R00156, EC 2.7.4.6). Catalysed by nucleoside-diphosphate kinase: Clim_2180.
(3) UTP => CTP. ATP + UTP + Ammonia <=> ADP + Orthophosphate + CTP (R00571, EC 6.3.4.2). Catalysed by CTP synthase: Clim_0105. Alternatively: ATP + UTP + L-Glutamine + H2O <=> ADP + Orthophosphate + CTP + L-Glutamate (R00573, EC 6.3.4.2). Catalysed by CTP synthase: Clim_0105.
(4) CTP <=> CDP. ATP + CDP <=> ADP + CTP (R00570, EC 2.7.4.6). Catalysed by nucleoside-diphosphate kinase: Clim_2180.

Reaction sequence 2:
(1) L-Glutamine => Carbamoyl phosphate. 2 ATP + L-Glutamine + HCO3- + H2O <=> 2 ADP + Orthophosphate + L-Glutamate + Carbamoyl phosphate (R00575, EC 6.3.5.5). Catalysed by carbamoyl-phosphate synthase large subunit: Clim_0467, Clim_1967; carbamoyl-phosphate synthase small subunit: Clim_2299.
(2) Carbamoyl phosphate => N-Carbamoyl-L-aspartate. Carbamoyl phosphate + L-Aspartate <=> Orthophosphate + N-Carbamoyl-L-aspartate (R01397, EC 2.1.3.2). Catalysed by aspartate carbamoyltransferase catalytic subunit: Clim_1788.
(3) N-Carbamoyl-L-aspartate <=> (S)-Dihydroorotate. (S)-Dihydroorotate + H2O <=> N-Carbamoyl-L-aspartate (R01993, EC 3.5.2.3). Catalysed by dihydroorotase: Clim_1262.
(4) (S)-Dihydroorotate <=> Orotate. (S)-Dihydroorotate + Fumarate <=> Orotate + Succinate (R01867, EC 1.3.98.1). Catalysed by dihydroorotate dehydrogenase (fumarate): Clim_2445. Alternatively: (S)-Dihydroorotate + NAD+ <=> Orotate + H+ + NADH (R01869, EC 1.3.1.14). Catalysed by dihydroorotate dehydrogenase electron transfer subunit: Clim_2148; dihydroorotate dehydrogenase (NAD+) catalytic subunit: Clim_1863.
(5) Orotate + 5-Phospho-alpha-D-ribose 1-diphosphate <=> Orotidine 5'-phosphate. Orotidine 5'-phosphate + Diphosphate <=> Orotate + 5-Phospho-alpha-D-ribose 1-diphosphate (R01870, EC 2.4.2.10). Catalysed by orotate phosphoribosyltransferase: Clim_2407.
(6) Orotidine 5'-phosphate => UMP. Orotidine 5'-phosphate <=> UMP + CO2 (R00965, EC 4.1.1.23). Catalysed by orotidine-5'-phosphate decarboxylase: Clim_0088.

Reaction sequence 3:
(1) UDP => dUDP. dUDP + Thioredoxin disulfide + H2O <=> Thioredoxin + UDP (R02018, EC 1.17.4.1). Catalysed by ribonucleoside-diphosphate reductase alpha chain: Clim_0539.
(2) dUDP <=> dUTP. ATP + dUDP <=> ADP + dUTP (R02331, EC 2.7.4.6). Catalysed by nucleoside-diphosphate kinase: Clim_2180.
(3) dUTP => dUMP. dUTP + H2O <=> dUMP + Diphosphate (R02100, EC 3.6.1.23). Catalysed by dUTP diphosphatase: Clim_0903.
(4) dUMP => dTMP. 5,10-Methylenetetrahydrofolate + dUMP + NADPH + H+ <=> Tetrahydrofolate + dTMP + NADP+ (R06613, EC 2.1.1.148). Catalysed by thymidylate synthase (FAD): Clim_0404.
(5) dTMP => dTDP. ATP + dTMP <=> ADP + dTDP (R02094, EC 2.7.4.9). Catalysed by dTMP kinase: Clim_1510.
(6) dTDP <=> dTTP. ATP + dTDP <=> ADP + dTTP (R02093, EC 2.7.4.6). Catalysed by nucleoside-diphosphate kinase: Clim_2180.

Reaction sequence 4:
(1) ADP => dADP. dADP + Thioredoxin disulfide + H2O <=> Thioredoxin + ADP (R02017, EC 1.17.4.1). Catalysed by ribonucleoside-diphosphate reductase alpha chain: Clim_0539.
(2) dADP => dATP. ATP + dADP <=> ADP + dATP (R01137, EC 2.7.4.6). Catalysed by nucleoside-diphosphate kinase: Clim_2180.
(3) New starting compound: GDP => dGDP. dGDP + Thioredoxin disulfide + H2O <=> GDP + Thioredoxin (R02019, EC 1.17.4.1). Catalysed by ribonucleoside-diphosphate reductase alpha chain: Clim_0539.
(4) dGDP => dGTP. ATP + dGDP <=> ADP + dGTP (R01857, EC 2.7.4.6). Catalysed by nucleoside-diphosphate kinase: Clim_2180.
(5) New starting compound: CDP => dCDP. dCDP + Thioredoxin disulfide + H2O <=> Thioredoxin + CDP (R02024, EC 1.17.4.1). Catalysed by ribonucleoside-diphosphate reductase alpha chain: Clim_0539.
(6) dCDP <=> dCTP. ATP + dCDP <=> ADP + dCTP (R02326, EC 2.7.4.6). Catalysed by nucleoside-diphosphate kinase: Clim_2180.
(7) New starting compound: UDP => dUDP. Reaction R02018 (Clim_0539), as in step 1 of reaction sequence 3.
(8) dUDP <=> dUTP. Reaction R02331 (Clim_2180), as in step 2 of reaction sequence 3.

Further reactions:
UMP => Uridine. UMP + H2O <=> Uridine + Orthophosphate (R00963, EC 3.1.3.5). Catalysed by 5'/3'-nucleotidase: Clim_0401.
dUMP => dUDP. ATP + dUMP <=> ADP + dUDP (R02098, EC 2.7.4.9). Catalysed by dTMP kinase: Clim_1510.
dUMP => Deoxyuridine. dUMP + H2O <=> Deoxyuridine + Orthophosphate (R02102, EC 3.1.3.5). Catalysed by 5'/3'-nucleotidase: Clim_0401.
dTMP => Thymidine. dTMP + H2O <=> Thymidine + Orthophosphate (R01569, EC 3.1.3.5). Catalysed by 5'/3'-nucleotidase: Clim_0401.
dTTP => dTMP. dTTP + H2O <=> dTMP + Diphosphate (R11323, EC 3.6.1.-). Catalysed by nucleoside triphosphate pyrophosphatase: Clim_0960.
UTP => UMP. UTP + H2O <=> UMP + Diphosphate (R00662, EC 3.6.1.-). Catalysed by nucleoside triphosphate pyrophosphatase: Clim_0960.
UTP => dUTP. UTP + Formate <=> dUTP + CO2 + H2O (R11635, EC 1.1.98.6). Catalysed by ribonucleoside-triphosphate reductase (formate): Clim_1057.
CTP => CMP. CTP + H2O <=> CMP + Diphosphate (R00515, EC 3.6.1.-). Catalysed by nucleoside triphosphate pyrophosphatase: Clim_0960.
CMP => Cytidine. CMP + H2O <=> Cytidine + Orthophosphate (R00511, EC 3.1.3.5). Catalysed by 5'/3'-nucleotidase: Clim_0401.
CMP <=> CDP. ATP + CMP <=> ADP + CDP (R00512, EC 2.7.4.25). Catalysed by CMP/dCMP kinase: Clim_0348.
dCMP => dUMP. dCMP + H2O <=> dUMP + Ammonia (R01663, EC 3.5.4.12). Catalysed by dCMP deaminase: Clim_0828.
dCMP => Deoxycytidine. dCMP + H2O <=> Deoxycytidine + Orthophosphate (R01664, EC 3.1.3.5). Catalysed by 5'/3'-nucleotidase: Clim_0401.
dCMP <=> dCDP. ATP + dCMP <=> ADP + dCDP (R01665, EC 2.7.4.25). Catalysed by CMP/dCMP kinase: Clim_0348.
2'-Deoxy-5-hydroxymethylcytidine-5'-diphosphate => 2'-Deoxy-5-hydroxymethylcytidine-5'-triphosphate. 2'-Deoxy-5-hydroxymethylcytidine-5'-diphosphate + ATP <=> 2'-Deoxy-5-hydroxymethylcytidine-5'-triphosphate + ADP (R00139, EC 2.7.4.6). Catalysed by nucleoside-diphosphate kinase: Clim_2180.
CTP => dCTP. CTP + Formate <=> dCTP + CO2 + H2O (R11636, EC 1.1.98.6). Catalysed by ribonucleoside-triphosphate reductase (formate): Clim_1057.
2',3'-Cyclic UMP => 3'-UMP. 2',3'-Cyclic UMP + H2O <=> 3'-UMP (R03538, EC 3.1.4.16). Catalysed by 2',3'-cyclic-nucleotide 2'-phosphodiesterase: Clim_0556.
3'-UMP => Uridine. 3'-UMP + H2O <=> Uridine + Orthophosphate (R01877, EC 3.1.3.6). Catalysed by 5'/3'-nucleotidase: Clim_0401.
2',3'-Cyclic CMP => 3'-CMP. 2',3'-Cyclic CMP + H2O <=> 3'-CMP (R03929, EC 3.1.4.16). Catalysed by 2',3'-cyclic-nucleotide 2'-phosphodiesterase: Clim_0556.
3'-CMP => Cytidine. 3'-CMP + H2O <=> Cytidine + Orthophosphate (R02370, EC 3.1.3.6). Catalysed by 5'/3'-nucleotidase: Clim_0401.

Name of this pathway: Pyrimidine metabolism - Chlorobium limicola
KEGG pathway cli00240
Class: Metabolism > Nucleotide metabolism

Modules complete in this genome:
Pyrimidine ribonucleotide biosynthesis, UMP => UDP/UTP,CDP/CTP (M00052)
